L-histidine biosynthesis in Desulfofundulus australicus DSM 11792

Class: Amino-acid biosynthesis. Proteins placed by automatic annotation (unreviewed entries).

Sub-pathway: L-histidine from 5-phospho-alpha-D-ribose 1-diphosphate
Step 1 of 9: ATP phosphoribosyltransferase (EC 2.4.2.17). Genes: hisG (SAMN02745218_02104, A0A1M5B741)
  1-(5-phospho-beta-D-ribosyl)-ATP + diphosphate = 5-phospho-alpha-D-ribose 1-diphosphate + ATP [RHEA:18473]
Step 3 of 9: phosphoribosyl-AMP cyclohydrolase (EC 3.5.4.19); phosphoribosyl-ATP diphosphatase (EC 3.6.1.31). Genes: hisI (SAMN02745218_01974, A0A1M5ARE1)
  1-(5-phospho-beta-D-ribosyl)-5'-AMP + H2O = 1-(5-phospho-beta-D-ribosyl)-5-[(5-phospho-beta-D-ribosylamino)methylideneamino]imidazole-4-carboxamide [RHEA:20049]
  1-(5-phospho-beta-D-ribosyl)-ATP + H2O = 1-(5-phospho-beta-D-ribosyl)-5'-AMP + diphosphate + H(+) [RHEA:22828]
Step 4 of 9: 1-(5-phosphoribosyl)-5-[(5-phosphoribosylamino)methylideneamino]imidazole-4-carboxamide isomerase (EC 5.3.1.16). Genes: hisA (SAMN02745218_01976, A0A1M5ARE5)
  1-(5-phospho-beta-D-ribosyl)-5-[(5-phospho-beta-D-ribosylamino)methylideneamino]imidazole-4-carboxamide = 5-[(5-phospho-1-deoxy-D-ribulos-1-ylimino)methylamino]-1-(5-phospho-beta-D-ribosyl)imidazole-4-carboxamide [RHEA:15469]
Step 5 of 9: imidazole glycerol-phosphate synthase (EC 4.3.2.10). Genes: hisF (SAMN02745218_01975, A0A1M5AR28)
  5-[(5-phospho-1-deoxy-D-ribulos-1-ylimino)methylamino]-1-(5-phospho-beta-D-ribosyl)imidazole-4-carboxamide + L-glutamine = D-erythro-1-(imidazol-4-yl)glycerol 3-phosphate + 5-amino-1-(5-phospho-beta-D-ribosyl)imidazole-4-carboxamide + L-glutamate + H(+) [RHEA:24793]
Step 5 of 9: imidazole glycerol-phosphate synthase (EC 4.3.2.10); glutaminase (EC 3.5.1.2). Genes: hisH (SAMN02745218_01977, A0A1M5ARG2)
  5-[(5-phospho-1-deoxy-D-ribulos-1-ylimino)methylamino]-1-(5-phospho-beta-D-ribosyl)imidazole-4-carboxamide + L-glutamine = D-erythro-1-(imidazol-4-yl)glycerol 3-phosphate + 5-amino-1-(5-phospho-beta-D-ribosyl)imidazole-4-carboxamide + L-glutamate + H(+) [RHEA:24793]
  L-glutamine + H2O = L-glutamate + NH4(+) [RHEA:15889]
Step 6 of 9: imidazoleglycerol-phosphate dehydratase (EC 4.2.1.19). Genes: hisB (SAMN02745218_01978, A0A1M5ARC7)
  D-erythro-1-(imidazol-4-yl)glycerol 3-phosphate = 3-(imidazol-4-yl)-2-oxopropyl phosphate + H2O [RHEA:11040]
Step 7 of 9: histidinol-phosphate transaminase (EC 2.6.1.9). Genes: hisC (SAMN02745218_01525, A0A1M4Z7G9), hisC (SAMN02745218_01979, A0A1M5ARE7)
  L-histidinol phosphate + 2-oxoglutarate = 3-(imidazol-4-yl)-2-oxopropyl phosphate + L-glutamate [RHEA:23744]
Step 8 of 9: histidinol-phosphatase (EC 3.1.3.15). Genes: SAMN02745218_01791 (A0A1M5A3X1), SAMN02745218_02321 (A0A1M5BUF3)
  L-histidinol phosphate + H2O = L-histidinol + phosphate [RHEA:14465]
Step 9 of 9: histidinol dehydrogenase (EC 1.1.1.23). Genes: hisD (SAMN02745218_01980, A0A1M5ARI0)
  L-histidinol + 2 NAD(+) + H2O = L-histidine + 2 NADH + 3 H(+) [RHEA:20641]
